Protoheme biosynthesis in Ectocarpus siliculosus

Class: Porphyrin-containing compound metabolism. Proteins placed by automatic annotation (unreviewed entries).

Sub-pathway: protoheme from protoporphyrin-IX
Step 1 of 1: protoporphyrin ferrochelatase (EC 4.98.1.1). Genes: FECH (Esi_0018_0060, D7FNI1)
  heme b + 2 H(+) = protoporphyrin IX + Fe(2+) [RHEA:22584]
